AMP biosynthesis via de novo pathway in Pseudomonas anguilliseptica

Class: Purine metabolism. Proteins placed by automatic annotation (unreviewed entries).

Sub-pathway: AMP from IMP
Step 1 of 2: adenylosuccinate synthase (EC 6.3.4.4). Genes: purA (SAMN05421553_0726, A0A1H4RV90)
  IMP + L-aspartate + GTP = N(6)-(1,2-dicarboxyethyl)-AMP + GDP + phosphate + 2 H(+) [RHEA:15753]
Step 2 of 2: adenylosuccinate lyase (EC 4.3.2.2). Genes: SAMN05421553_4148 (A0A1H5GH04)
  N(6)-(1,2-dicarboxyethyl)-AMP = fumarate + AMP [RHEA:16853]
  (2S)-2-[5-amino-1-(5-phospho-beta-D-ribosyl)imidazole-4-carboxamido]succinate = 5-amino-1-(5-phospho-beta-D-ribosyl)imidazole-4-carboxamide + fumarate [RHEA:23920]
